# Histidine metabolism - Ferrimonas balearica
KEGG pathway fbl00340
Organism: Ferrimonas balearica (Prokaryotes > Bacteria > other Gammaproteobacteria > Ferrimonas)
Derived from the reference map by orthology, which does not show that the pathway is active here.
Class: Metabolism > Amino acid metabolism

Histidine biosynthesis, PRPP => histidine (module M00026, complete in this genome)
(1) 5-Phospho-alpha-D-ribose 1-diphosphate <=> 1-(5-Phospho-D-ribosyl)-ATP. 1-(5-Phospho-D-ribosyl)-ATP + Diphosphate <=> ATP + 5-Phospho-alpha-D-ribose 1-diphosphate (R01071, EC 2.4.2.17). Catalysed by ATP phosphoribosyltransferase: Fbal_1713.
(2) 1-(5-Phospho-D-ribosyl)-ATP => Phosphoribosyl-AMP. 1-(5-Phospho-D-ribosyl)-ATP + H2O <=> Phosphoribosyl-AMP + Diphosphate (R04035, EC 3.6.1.31). Catalysed by phosphoribosyl-AMP cyclohydrolase / phosphoribosyl-ATP pyrophosphohydrolase: phosphoribosyl-AMP cyclohydrolase (Fbal_1706).
(3) Phosphoribosyl-AMP => 5-(5-Phospho-D-ribosylaminoformimino)-1-(5-phosphoribosyl)-imidazole-4-carboxamide. Phosphoribosyl-AMP + H2O <=> 5-(5-Phospho-D-ribosylaminoformimino)-1-(5-phosphoribosyl)-imidazole-4-carboxamide (R04037, EC 3.5.4.19). Catalysed by phosphoribosyl-AMP cyclohydrolase / phosphoribosyl-ATP pyrophosphohydrolase: phosphoribosyl-AMP cyclohydrolase.
(4) 5-(5-Phospho-D-ribosylaminoformimino)-1-(5-phosphoribosyl)-imidazole-4-carboxamide <=> N-(5'-Phospho-D-1'-ribulosylformimino)-5-amino-1-(5''-phospho-D-ribosyl)-4-imidazolecarboxamide (R04640, EC 5.3.1.16). Catalysed by phosphoribosylformimino-5-aminoimidazole carboxamide ribotide isomerase: Fbal_1708.
(5) N-(5'-Phospho-D-1'-ribulosylformimino)-5-amino-1-(5''-phospho-D-ribosyl)-4-imidazolecarboxamide => D-erythro-1-(Imidazol-4-yl)glycerol 3-phosphate. N-(5'-Phospho-D-1'-ribulosylformimino)-5-amino-1-(5''-phospho-D-ribosyl)-4-imidazolecarboxamide + L-Glutamine <=> D-erythro-1-(Imidazol-4-yl)glycerol 3-phosphate + 1-(5'-Phosphoribosyl)-5-amino-4-imidazolecarboxamide + L-Glutamate (R04558, EC 4.3.2.10). Catalysed by imidazole glycerol-phosphate synthase subunit HisF: Fbal_1707; imidazole glycerol-phosphate synthase subunit HisH: Fbal_1709.
(6) D-erythro-1-(Imidazol-4-yl)glycerol 3-phosphate => 3-(Imidazol-4-yl)-2-oxopropyl phosphate. D-erythro-1-(Imidazol-4-yl)glycerol 3-phosphate <=> 3-(Imidazol-4-yl)-2-oxopropyl phosphate + H2O (R03457, EC 4.2.1.19). Catalysed by imidazoleglycerol-phosphate dehydratase / histidinol-phosphatase: Fbal_1710.
(7) 3-(Imidazol-4-yl)-2-oxopropyl phosphate <=> L-Histidinol phosphate. L-Histidinol phosphate + 2-Oxoglutarate <=> 3-(Imidazol-4-yl)-2-oxopropyl phosphate + L-Glutamate (R03243, EC 2.6.1.9). Catalysed by histidinol-phosphate aminotransferase: Fbal_3558, Fbal_1941, Fbal_1711.
(8) L-Histidinol phosphate => L-Histidinol. L-Histidinol phosphate + H2O <=> L-Histidinol + Orthophosphate (R03013, EC 3.1.3.15). Catalysed by imidazoleglycerol-phosphate dehydratase / histidinol-phosphatase: Fbal_1710.
(9) L-Histidinol => L-Histidinal. L-Histidinol + NAD+ <=> L-Histidinal + NADH + H+ (R03012, EC 1.1.1.23). Catalysed by histidinol dehydrogenase: Fbal_1712.
(10) L-Histidinal => L-Histidine. L-Histidinal + H2O + NAD+ <=> L-Histidine + NADH + H+ (R01163, EC 1.1.1.23). Catalysed by histidinol dehydrogenase: Fbal_1712.

Histidine degradation, histidine => N-formiminoglutamate => glutamate (module M00045, complete in this genome)
(1) L-Histidine => Urocanate. L-Histidine <=> Urocanate + Ammonia (R01168, EC 4.3.1.3). Catalysed by histidine ammonia-lyase: Fbal_3772, Fbal_3139.
(2) Urocanate => 4-Imidazolone-5-propanoate. 4-Imidazolone-5-propanoate <=> Urocanate + H2O (R02914, EC 4.2.1.49). Catalysed by urocanate hydratase: Fbal_3773.
(3) 4-Imidazolone-5-propanoate => N-Formimino-L-glutamate. 4-Imidazolone-5-propanoate + H2O <=> N-Formimino-L-glutamate (R02288, EC 3.5.2.7). Catalysed by imidazolonepropionase: Fbal_3775.
(4) N-Formimino-L-glutamate => N-Formyl-L-glutamate. Reaction R02286. No gene is listed for this step.
(5) N-Formyl-L-glutamate => L-Glutamate. Reaction R00525. No gene is listed for this step.
- Alternative to steps 4-5: N-Formimino-L-glutamate => L-Glutamate. N-Formimino-L-glutamate + H2O <=> L-Glutamate + Formamide (R02285, EC 3.5.3.8). Catalysed by formiminoglutamase: Fbal_3544.

Further reactions
- N-Formyl-L-aspartate => L-Aspartate. N-Formyl-L-aspartate + H2O <=> Formate + L-Aspartate (R00526, EC 3.5.1.15). Catalysed by aspartoacylase: Fbal_2465.

Modules complete in this genome
- Histidine biosynthesis, PRPP => histidine (M00026)
- Histidine degradation, histidine => N-formiminoglutamate => glutamate (M00045)
